AMP biosynthesis via salvage pathway in Rhodomicrobium vannielii ATCC 17100

Class: Purine metabolism. Proteins placed by automatic annotation (unreviewed entries).

Sub-pathway: AMP from ADP
Step 1 of 1: adenylate kinase (EC 2.7.4.3). Genes: adk (Rvan_3001, E3HZU5)
  AMP + ATP = 2 ADP [RHEA:12973]

Sub-pathway: AMP from adenine
Step 1 of 1: adenine phosphoribosyltransferase (EC 2.4.2.7). Genes: apt (Rvan_1166, E3I4C1)
  AMP + diphosphate = 5-phospho-alpha-D-ribose 1-diphosphate + adenine [RHEA:16609]
